Gut microbiome atlas model msp_1370: Sulfur metabolism
Organism: unclassified RF39 Mollicutes (metagenomic species pangenome msp_1370)
3 reactions.
The model file names no subsystems; reactions are grouped by the subsystem or pathway that their identifiers have in BiGG, VMH, KEGG or MetaCyc, so a group may be only a fragment of its pathway.

reaction | equation | compartment | EC | gene rule | PMID
3'-Phospho-5'-adenylyl sulfate 3'(2')-phosphohydrolase | H2O + 3-phosphoadenylylsulfate -> Phosphate + H+ + APS | cytosol | 3.1.3.7 | - | -
Sulfur:oxygen oxidoreductase | H2O + O2 + S -> H+ + Sulfite | cytosol | 1.13.11.18 | - | -
Sulfite:oxygen oxidoreductase | H2O + O2 + Sulfite -> H2O2 + Sulfate + H+ | cytosol | 1.8.3.1 | - | -